A KEGG organism pathway
Organism: Vitreoscilla massiliensis (Prokaryotes > Bacteria > Betaproteobacteria > Vitreoscilla)
The steps and any description are KEGG's general ones. This genome's genes are matched to them by orthology.
Only part of this genome's gene assignments is listed here.

Genes
  dnaK (LVJ82_11395): molecular chaperone DnaK [K04043]
  groL (LVJ82_07110): chaperonin GroEL [K04077; EC 5.6.1.7]

Name of this pathway: Integrated stress response (ISR) signaling pathway - Vitreoscilla massiliensis
KEGG pathway vms04156
Class: Cellular Processes > Cell growth and death
